Pathway: Sphingolipid metabolism - Curtobacterium aetherium
KEGG pathway cuf00600
Organism: Curtobacterium aetherium (Prokaryotes > Bacteria > Actinomycetota > Curtobacterium)
The steps and any description are KEGG's general ones. This genome's genes are matched to them by orthology.
Only part of this genome's gene assignments is listed here.
Class: Metabolism > Lipid metabolism

Reactions
Lactosylceramide => Glucosylceramide. Lactosylceramide + H2O <=> Glucosylceramide + D-Galactose (R03355, EC 3.2.1.23). Catalysed by beta-galactosidase: KM842_11185.
